Methionine Metabolism in Sphingopyxis fribergensis Kp5 2
Subsystem of EMBL GEMs Sphingopyxis fribergensis Kp5 2, a genome-scale metabolic model of Sphingopyxis fribergensis Kp5 2. It holds 13 reactions and 16 genes.
The model file names no subsystems; reactions are grouped by the subsystem or pathway that their identifiers have in BiGG, VMH, KEGG or MetaCyc, so a group may be only a fragment of its pathway.

- S-Adenosyl-L-homocysteine + H2O <-> Adenosine + L-Homocysteine in the cytosol. Adenosylhomocysteinase (EC 3.3.1.1), encoded by WP_039576964.1.
- 5-Methyltetrahydrofolate + L-Homocysteine -> H+ + L-Methionine + 5,6,7,8-Tetrahydrofolate in the cytosol. Methionine synthase (EC 2.1.1.13), encoded by WP_039571883.1 or WP_039575008.1 or WP_039576451.1.
- ATP + H2O + L-Methionine -> S-Adenosyl-L-methionine + Phosphate + Diphosphate in the cytosol. Methionine adenosyltransferase (EC 2.5.1.6), encoded by WP_039571244.1.
- H2O + L-Methionine -> 2-Oxobutanoate + Ammonium + Methanethiol in the cytosol. Methionine g lyase (EC 4.4.1.11), encoded by WP_052207806.1.
- Hydrogen peroxide + L-Methionine -> H2O + L-Methionine Sulfoxide in the cytosol. Methionine oxidation (spontaneous), spontaneous (no gene).
- L-Methionine Sulfoxide + Reduced thioredoxin -> H2O + L-Methionine + Oxidized thioredoxin in the cytosol. L-methionine-S-oxide reductase (EC 1.8.4.14), encoded by WP_039571646.1 or WP_039572049.1 or WP_039572052.1 or (WP_039571646.1 and WP_039576944.1).
- Hydrogen peroxide + L-Methionine -> H2O + L-methionine-R-sulfoxide in the cytosol. Methionine oxidation 2 (spontaneous), spontaneous (no gene).
- L-methionine-R-sulfoxide + Reduced thioredoxin -> H2O + L-Methionine + Oxidized thioredoxin in the cytosol. L-methionine-R-sulfoxide reductase (EC 1.8.4.14), encoded by WP_039572052.1 or WP_039581810.1 or (WP_039576944.1 and WP_039581810.1).
- 5-Methyltetrahydrofolate + L-Homocysteine -> L-Methionine + 5,6,7,8-Tetrahydrofolate in the cytosol. METS (EC 2.1.1.13), encoded by WP_039571883.1 or WP_039575008.1.
- S-Adenosyl-L-homocysteine + H2O -> Adenine + S-Ribosyl-L-homocysteine in the cytosol. S-adenosylhomocysteine nucleosidase (EC 3.2.2.9), encoded by WP_039577247.1.
- Acetyl-CoA + L-Homoserine <-> CoA + O Acetyl L homoserine in the cytosol. Homoserine O trans acetylase (EC 2.3.1.31), encoded by WP_039574135.1 or WP_039578096.1 or (WP_039578096.1 and WP_039578100.1).
- L-Cysteine + O Acetyl L homoserine -> Acetate + L-Cystathionine + H+ in the cytosol. Metb1 (EC 2.5.1.48), no gene assigned.
- L-Cystathionine + H2O -> L-Homocysteine + Ammonium + Pyruvate in the cytosol. Cystathionine b-lyase (EC 4.4.1.8), encoded by WP_039570533.1.

Genes: WP_039576964.1, WP_039577247.1, WP_039570533.1, WP_039574135.1, WP_039578096.1, WP_039578100.1, WP_039571244.1, WP_052207806.1, WP_039571883.1, WP_039575008.1, WP_039576451.1, WP_039571646.1, WP_039572049.1, WP_039572052.1, WP_039576944.1, WP_039581810.1